Ligand: si:ch73-22o12.1
Organism: Danio rerio

Receptors in cell-cell communication lists:
1. cd226: listed by CellChatDB; NECTIN signalling; cell-cell contact; KEGG: mmu04514; PVR signalling
2. pvrl2l: listed by CellChatDB; NECTIN signalling; cell-cell contact; KEGG: mmu04514; PVR signalling; TIGIT signalling; PMID 1313846, 24987108
3. sc:d189: listed by CellChatDB; NECTIN signalling; cell-cell contact; KEGG: mmu04514; PVR signalling; TIGIT signalling; PMID 1313846, 24987108
4. si:ch211-141e20.2: listed by CellChatDB; NECTIN signalling; cell-cell contact; KEGG: mmu04514; PVR signalling; TIGIT signalling; PMID 24987108
5. si:ch211-214p13.3: listed by CellChatDB; NECTIN signalling; cell-cell contact; KEGG: mmu04514; PVR signalling; TIGIT signalling; PMID 24987108
6. si:ch211-222f23.6: listed by CellChatDB; NECTIN signalling; cell-cell contact; KEGG: mmu04514; PVR signalling; TIGIT signalling; PMID 24987108
7. si:ch73-22o12.1: listed by CellChatDB; NECTIN signalling; cell-cell contact; KEGG: mmu04514; PVR signalling; TIGIT signalling; PMID 1313846, 24987108
8. zgc:113337: listed by CellChatDB; NECTIN signalling; cell-cell contact; KEGG: mmu04514; PVR signalling; TIGIT signalling; PMID 1313846, 24987108
9. zgc:172122: listed by CellChatDB; NECTIN signalling; cell-cell contact; KEGG: mmu04514; PVR signalling; TIGIT signalling; PMID 1313846, 24987108